L-methionine biosynthesis via salvage pathway in Blastocystis sp. ATCC 50177/Nand II

Class: Amino-acid biosynthesis. Proteins placed by automatic annotation (unreviewed entries).

Sub-pathway: L-methionine from S-methyl-5-thio-alpha-D-ribose 1-phosphate
Step 1 of 6: S-methyl-5-thioribose-1-phosphate isomerase (EC 5.3.1.23). Genes: AV274_5002 (A0A196SB42)
  5-(methylsulfanyl)-alpha-D-ribose 1-phosphate = 5-(methylsulfanyl)-D-ribulose 1-phosphate [RHEA:19989]
